Organism: Daucus carota subsp. Sativus
Source: CarrotCyc enzyme list, placed on PMN pathways by enzyme name (computationally predicted pathway/genome database)

Steps:
1. H+ + H2O + 2'-deoxycytidine => 2'-deoxyuridine + ammonium (EC 3.5.4.5)
   enzyme: deoxycytidine deaminase, encoded by DCAR_024687
2. 2'-deoxyuridine + ATP => H+ + dUMP + ADP (EC 2.7.1.145, 2.7.1.21)
   no enzyme is linked to this step in the database
3. a 5,10-methylenetetrahydrofolate + dUMP => dTMP + a 7,8-dihydrofolate (EC 2.1.1.45)
   enzyme: thymidylate synthase, encoded by DCAR_003660, DCAR_022987
4. thymidine + ATP => H+ + dTMP + ADP (EC 2.7.1.145, 2.7.1.21)
   enzyme: thymidine kinase, encoded by DCAR_004893, DCAR_003330, DCAR_003331, DCAR_021108
5. 2'-deoxycytidine + a nucleoside triphosphate => dCMP + a nucleoside diphosphate + H+ (EC 2.7.1.74)
   enzyme: 2'-deoxycytidine kinase, encoded by DCAR_011525, DCAR_001082
   follows step 1

Genes (9): DCAR_024687, DCAR_003660, DCAR_022987, DCAR_004893, DCAR_003330, DCAR_003331, DCAR_021108, DCAR_011525, DCAR_001082

Pathway name: pyrimidine deoxyribonucleosides salvage

Identifier: PWY-7199
Pathway class: Pyrimidine Nucleotide Salvage
Part of: superpathway of pyrimidine deoxyribonucleoside salvage
Linked pathways: dTMP -> pyrimidine deoxyribonucleotide phosphorylation; dCMP -> pyrimidine deoxyribonucleotide phosphorylation
Evidence in the reference record: computational

Summary (from the reference record of this pathway):
General Background Deoxyribonucleotides are synthesised de novo at the diphosphate level through reduction of the 2’-hydroxyl group of the corresponding ribonucleotides (see pyrimidine deoxyribonucleotides de novo biosynthesis I). This reduction is mediated by the key enzyme ribonucleoside-diphosphate reductase. The de novo synthesis of ribonucleotides is very expensive, and organisms have adapted to salvage potential precursors from their environment. Since nucleotides can not be imported into the cell due to the negative charge of the phosphate groups, salvage is limited to free bases and nucleosides. Salvage is very important for many types of organisms and cells. It has been shown that in quiescent or terminally differentiated mammalian cells, resting in the G0 phase, ribonucleotide reductase is not produced due to a block during transcription and the cells rely on salvage for deoxyribonucleotides for DNA repair [PMID 3044582, 1696835]. Similarly, the salvage pathway is the sole provider of deoxyribonucleotides to be used in DNA repair or mitochondrial DNA replication in G1 cells. Studies with the plant Arabidopsis thaliana showed that uracil salvage is necessary for early development [PMID 19563437] and that uridine salvage plays a crucial role in photoassimilate allocation and partioning [PMID 21828290]. The deoxyribonucleosides enter through the cell membrane by facilitated diffusion via a low affinity, high capacity, non-concentrative nucleoside carrier protein with a wide specificity, possessed by almost all animal cells [PMID 3048401]. The next step in the salvage pathway is the phosphorylation of the nucleosides to monophosphates. Once phosphorylation occurs, the nucleotides are trapped intracellularly due to their negative charge. About This Pathway Deoxyribonucleoside kinases salvage deoxyribonucleosides by phosphorylating them at the 5' position. The key enzymes in the salvage of pyrimidine deoxyribonucleosides are thymidine kinase (EC 2.7.1.21) (which also phosphorylates deoxyuridine) and deoxycytidine kinase (EC 2.7.1.74). This salvage pathway is well characterized in bacteria [PMID 402352], mammals [PMID 7494863], and plants [PMID 22897443]. Mammalian cells contain both of these kinases. In humans deoxycytidine kinase is encoded by the DCK gene, while two isozymes, encoded by TK1 and TK2, catalyze thymidine kinase activity [PMID 6281270, 8380161]. Arabidopsis thaliana posseses two thymidine kinase genes (TK1a and TK1b), and a broad substrate range deoxynucleoside kinase encoded by a single DNK gene that can phosphorylate both 2'-deoxyuridine and 2'-deoxycytidine [PMID 22897443]. Most eubacteria also employ this salvage pathway. However, some organisms, including Escherichia coli and Salmonella enterica enterica serovar Typhi, lack the enzyme that phosphorylates deoxycytidine. The yeast Saccharomyces cerevisiae does not have any deoxyribonucleoside kinases, and thus does not possess this pathway. In addition to these two kinases, the pathway also shows how 2'-deoxycytidine can be salvaged for the synthesis of deoxythymidine nucleotides. This is enabled by deamination to 2'-deoxyuridine, followed by phosphorylation by thymidine kinase to form dUMP. The latter can be converted directly to dTMP by the action of thymidylate synthase (EC 2.1.1.45).
